Guanine degradation in Allorhizobium borbori

Class: Purine metabolism. Proteins placed by automatic annotation (unreviewed entries).

Sub-pathway: xanthine from guanine
Step 1 of 1: guanine deaminase (EC 3.5.4.3). Genes: GGQ66_000428 (A0A7W6K0J4)
  guanine + H2O + H(+) = xanthine + NH4(+) [RHEA:14665]
